Organism: Vibrio anguillarum. Proteins placed by automatic annotation (unreviewed entries).

Member: D-glycero-beta-D-manno-heptose-7-phosphate kinase (EC 2.7.1.167); D-glycero-beta-D-manno-heptose 1-phosphate adenylyltransferase (EC 2.7.7.70). Genes: hldE (DYL72_04785, A0A241PGZ3)
  D-glycero-beta-D-manno-heptose 7-phosphate + ATP = D-glycero-beta-D-manno-heptose 1,7-bisphosphate + ADP + H(+) [RHEA:27473]
  D-glycero-beta-D-manno-heptose 1-phosphate + ATP + H(+) = ADP-D-glycero-beta-D-manno-heptose + diphosphate [RHEA:27465]
Member: lipid IVA 3-deoxy-D-manno-octulosonic acid transferase (EC 2.4.99.12). Genes: DYL72_06625 (A0A289GFA4)
  lipid IVA (E. coli) + CMP-3-deoxy-beta-D-manno-octulosonate = alpha-Kdo-(2->6)-lipid IVA (E. coli) + CMP + H(+) [RHEA:28066]
Member: 3-deoxy-D-manno-octulosonic acid kinase (EC 2.7.1.166). Genes: kdkA (DYL72_06660, A0A289GFK9)
  an alpha-Kdo-(2->6)-lipid IVA + ATP = a 4-O-phospho-alpha-Kdo-(2->6)-lipid IVA + ADP + H(+) [RHEA:74271]

Pathway: LPS core biosynthesis (bacterial outer membrane biogenesis) in Vibrio anguillarum.
